UDP-alpha-D-glucuronate biosynthesis in Clostridium bornimense

Class: Nucleotide-sugar biosynthesis. Proteins placed by automatic annotation (unreviewed entries).

Sub-pathway: UDP-alpha-D-glucuronate from UDP-alpha-D-glucose
Step 1 of 1: UDP-glucose 6-dehydrogenase (EC 1.1.1.22). Genes: ywqF (CM240_2077, W6SHP4)
  UDP-alpha-D-glucose + 2 NAD(+) + H2O = UDP-alpha-D-glucuronate + 2 NADH + 3 H(+) [RHEA:23596]
